One subsystem of EMBL GEMs Dickeya paradisiaca NCPPB 2511, a genome-scale metabolic model of Dickeya paradisiaca NCPPB 2511: 8 reactions and 5 genes.
The model file names no subsystems; reactions are grouped by the subsystem or pathway that their identifiers have in BiGG, VMH, KEGG or MetaCyc, so a group may be only a fragment of its pathway.

1. 4-(2-Aminoethyl)-1,2-benzenediol:oxygen oxidoreductase(deaminating)(flavin-containing), EC 1.4.99.4
   Dopamine + H2O + O2 → 3,4-Dihydroxyphenylacetaldehyde + Hydrogen peroxide + Ammonium  (periplasm)

2. Allantoinase, EC 3.5.2.5
   Allantoin + H2O → Allantoate + H+  (cytosol)
   Genes: WP_012764527.1 or WP_015854818.1

3. Cyanate aminohydrolase, EC 4.2.1.104
   Cyanate + 3 H+ + Bicarbonate → 2 CO2 + Ammonium  (cytosol)

4. Nitrous oxide reductase (nadh), EC 1.7.99.6
   H+ + Nitrous oxide + Nicotinamide adenine dinucleotide - reduced → H2O + Nicotinamide adenine dinucleotide + Nitrogen  (cytosol)
   Genes: WP_015853963.1

5. Ferredoxin-nitrate reductase, EC 1.7.7.2
   2 H+ + Nitrate + 2 Reduced ferredoxin → H2O + Nitrite + 2 Oxidized ferredoxin  (cytosol)
   Genes: WP_015854178.1

6. Phenethylamine oxidase, EC 1.4.3.6
   H2O + O2 + Phenethylamine → Hydrogen peroxide + Ammonium + Phenylacetaldehyde  (periplasm)

7. Tyramine:oxygen oxidoreductase(deaminating)(flavin-containing) (periplasm), EC 1.4.99.4
   H2O + O2 + Tyramine → 4-Hydroxyphenylacetaldehyde + Hydrogen peroxide + Ammonium  (periplasm)

8. Ureidoglycolate hydrolase, EC 3.5.3.19
   2 H+ + H2O + (-)-Ureidoglycolate → CO2 + Glyoxylate + 2 Ammonium  (cytosol)
   Genes: WP_012764537.1

Subsystem: Nitrogen metabolism